MapMan bin: Vesicle trafficking > vesicle tethering > RAB-GTPase activities
Species: Solanum tuberosum
Database: MapMan bin assignment (Mercator4 v7, UniTato)
Identifier: 22.7.1
Parent bin: Vesicle trafficking > vesicle tethering
Child terms with annotated genes: Vesicle trafficking > vesicle tethering > RAB-GTPase activities > E-class RAB GTPase (5); Vesicle trafficking > vesicle tethering > RAB-GTPase activities > C-class RAB GTPase (4); Vesicle trafficking > vesicle tethering > RAB-GTPase activities > A-class RAB GTPase (23); Vesicle trafficking > vesicle tethering > RAB-GTPase activities > B-class RAB GTPase (4); Vesicle trafficking > vesicle tethering > RAB-GTPase activities > D-class RAB GTPase (5); 22 > 7 > 1 > 6 (4); Vesicle trafficking > vesicle tethering > RAB-GTPase activities > G-class RAB GTPase (5); Vesicle trafficking > vesicle tethering > RAB-GTPase activities > H-class RAB GTPase (3)

Vesicle trafficking > vesicle tethering > RAB-GTPase activities > E-class RAB GTPase (5):
- Soltu.DM.09G002610
- Soltu.DM.10G020720
- Soltu.DM.11G026490
- Soltu.DM.06G004430
- Soltu.DM.04G007340

Vesicle trafficking > vesicle tethering > RAB-GTPase activities > C-class RAB GTPase (4):
Soltu.DM.10G020760, Soltu.DM.09G005090, Soltu.DM.11G004610, Soltu.DM.04G025490

Vesicle trafficking > vesicle tethering > RAB-GTPase activities > A-class RAB GTPase (23):
- Soltu.DM.03G009160
- Soltu.DM.12G029900
- Soltu.DM.07G020380
- Soltu.DM.03G012370
- Soltu.DM.01G035360
- Soltu.DM.05G022930
- Soltu.DM.10G011990
- Soltu.DM.01G042310
- Soltu.DM.06G003670
- Soltu.DM.10G004730
- Soltu.DM.12G028370
- Soltu.DM.05G024530
- LOC102592472 (ras-related protein RABA5a)
- Soltu.DM.02G015360
- Soltu.DM.01G027860
- Soltu.DM.03G001880
- Soltu.DM.11G003530
- Soltu.DM.09G031330
- Soltu.DM.09G016700
- Soltu.DM.11G000460
- Soltu.DM.03G033190
- Soltu.DM.10G028440
- Soltu.DM.06G031770

Vesicle trafficking > vesicle tethering > RAB-GTPase activities > B-class RAB GTPase (4):
Soltu.DM.02G033590, Soltu.DM.07G022280, Soltu.DM.10G003350, Soltu.DM.12G028830

Vesicle trafficking > vesicle tethering > RAB-GTPase activities > D-class RAB GTPase (5):
Soltu.DM.05G022100 Soltu.DM.05G024160 Soltu.DM.08G024020 Soltu.DM.01G042300 Soltu.DM.01G030810

22 > 7 > 1 > 6 (4):
- Soltu.DM.02G004620
- Soltu.DM.02G012380
- Soltu.DM.02G020880
- Soltu.DM.11G004290

Vesicle trafficking > vesicle tethering > RAB-GTPase activities > G-class RAB GTPase (5):
- PGSC0003DMG400031141
- Soltu.DM.01G049300
- Soltu.DM.03G035450
- Soltu.DM.04G023550
- Soltu.DM.04G028120

Vesicle trafficking > vesicle tethering > RAB-GTPase activities > H-class RAB GTPase (3):
Soltu.DM.01G029900 Soltu.DM.03G012010 Soltu.DM.05G021430
